(R)-pantothenate biosynthesis in Stieleria bergensis

Class: Cofactor biosynthesis. Proteins placed by automatic annotation (unreviewed entries).

Sub-pathway: (R)-pantoate from 3-methyl-2-oxobutanoate
Step 1 of 2: 3-methyl-2-oxobutanoate hydroxymethyltransferase (EC 2.1.2.11). Genes: panB (SV7mr_32130, A0A517SX21)
  (6R)-5,10-methylene-5,6,7,8-tetrahydrofolate + 3-methyl-2-oxobutanoate + H2O = 2-dehydropantoate + (6S)-5,6,7,8-tetrahydrofolate [RHEA:11824]
Step 2 of 2: 2-dehydropantoate 2-reductase (EC 1.1.1.169). Genes: panE (SV7mr_41360, A0A517SZM1)
  (R)-pantoate + NADP(+) = 2-dehydropantoate + NADPH + H(+) [RHEA:16233]

Sub-pathway: beta-alanine from L-aspartate
Step 1 of 1: aspartate 1-decarboxylase (EC 4.1.1.11). Genes: panD (SV7mr_41220, A0A517SZK2)
  L-aspartate + H(+) = beta-alanine + CO2 [RHEA:19497]

Sub-pathway: (R)-pantothenate from (R)-pantoate and beta-alanine
Step 1 of 1: pantoate--beta-alanine ligase (AMP-forming) (EC 6.3.2.1). Genes: panC (SV7mr_23650, A0A517SUS0)
  (R)-pantoate + beta-alanine + ATP = (R)-pantothenate + AMP + diphosphate + H(+) [RHEA:10912]
